Lipid metabolism > glycerolipid biosynthesis > phosphatidylethanolamine > mitochondrial phosphatidylserine decarboxylation pathway > phosphatidylserine decarboxylase
Aquilegia oxysepala, MapMan bin assignment (PLAZA 5.0)

Identifier: 5.2.4.3.3
Parent bin: Lipid metabolism > glycerolipid biosynthesis > phosphatidylethanolamine > mitochondrial phosphatidylserine decarboxylation pathway

Genes assigned to this bin (1):
- Aqoxy5G03845
